# Protein biosynthesis > ribosome biogenesis > large ribosomal subunit (LSU) > LSU processome > pre-60S ribosomal subunit nuclear assembly > assembly factor (NLE)

Organism: Utricularia gibba
Source: MapMan bin assignment (PLAZA 5.0)

Genes assigned to this bin (1):
- unitig_26.g10141

Identifier: 17.1.2.2.1.12
Parent bin: Protein biosynthesis > ribosome biogenesis > large ribosomal subunit (LSU) > LSU processome > pre-60S ribosomal subunit nuclear assembly
